Organism: Oceanivirga miroungae. Proteins placed by automatic annotation (unreviewed entries).

Sub-pathway: 5-phospho-alpha-D-ribose 1-diphosphate from D-ribose 5-phosphate (route I)
Step 1 of 1: ribose-phosphate diphosphokinase (EC 2.7.6.1). Genes: prs (OMES3154_00838, A0A6I8M6M8)
  D-ribose 5-phosphate + ATP = 5-phospho-alpha-D-ribose 1-diphosphate + AMP + H(+) [RHEA:15609]

Pathway: 5-phospho-alpha-D-ribose 1-diphosphate biosynthesis (metabolic intermediate biosynthesis) in Oceanivirga miroungae.
